A KEGG organism pathway
Organism: Leopardus geoffroyi (Geoffroy's cat) (Eukaryotes > Animals > Mammals > Carnivora)
The steps and any description are KEGG's general ones. This genome's genes are matched to them by orthology.

Interactions and regulation (reference wiring, genes placed by orthology):
  Key: -> activation, -| inhibition, => induced expression, =| repressed expression, --- binding, -+- dissociation, ..> indirect effect, -/- lost interaction, ... state change.
  ELF2/ELF4/ELF1 => CASP7
  PRDX4/PRDX2 -| XIAP
  XIAP -| CASP7; TRAF4
  CASP7 -| LMNB1/LMNB2; EIF5; PARP1
  TRAF4 -> MAP3K5
  MAP3K5 -> MAPK8/MAPK10/MAPK9 (indirect effect)
  MAPK8/MAPK10/MAPK9 -> JUN (phosphorylation)
  JUN => DUSP10
  DUSP10 -| MAPK8/MAPK10/MAPK9
  EIF2AK3 -> ATF4
  ATF4 -| XIAP (repression)
  HTRA2 -| XIAP
  CASP8 -> CASP7
  EGFR -> KRAS
  KRAS -> BRAF
  BRAF -> MAPK1/MAPK3
  the complex of SAV1 + LATS2/LATS1 -| XIAP (repression)
  ATM -> TP63
  ATR -> TP63
  TRAF6 -> the complex of TAB2 + MAP3K7
  MAP3K7 -> MAP2K7 (phosphorylation)
  MAP2K7 -> MAPK8/MAPK10/MAPK9 (phosphorylation)

Genes:
  APAF1 (123591125): apoptotic protease-activating factor [K02084]
  BOK (123599741): Bcl-2-related ovarian killer protein [K02561]
  TRAF6 (123601604): TNF receptor-associated factor 6 [K03175; EC 2.3.2.27]
  EIF5 (123582114): translation initiation factor 5 [K03262]
  PRDX4 (123595323): peroxiredoxin 2/4 [K03386; EC 1.11.1.24]
  PRDX2 (123605355): peroxiredoxin 2/4 [K03386; EC 1.11.1.24]
  EGFR (123606208): epidermal growth factor receptor [K04361; EC 2.7.10.1]
  BRAF (123606964): B-Raf proto-oncogene serine/threonine-protein kinase [K04365; EC 2.7.11.1]
  MAPK1 (123587689): mitogen-activated protein kinase 1/3 [K04371; EC 2.7.11.24]
  MAPK3 (123589819): mitogen-activated protein kinase 1/3 [K04371; EC 2.7.11.24]
  ATF4 (123591500): cyclic AMP-dependent transcription factor ATF-4 [K04374]
  CASP7 (123577093): caspase 7 [K04397; EC 3.4.22.60]
  CASP8 (123599308): caspase 8 [K04398; EC 3.4.22.61]
  TAB2 (123609147): TAK1-binding protein 2 [K04404]
  MAP3K5 (123609057): mitogen-activated protein kinase kinase kinase 5 [K04426; EC 2.7.11.25]
  MAP3K7 (123608738): mitogen-activated protein kinase kinase kinase 7 [K04427; EC 2.7.11.25]
  MAP2K7 (123607320): mitogen-activated protein kinase kinase 7 [K04431; EC 2.7.12.2]
  MAPK8 (123576734): mitogen-activated protein kinase 8/9/10 (c-Jun N-terminal kinase) [K04440; EC 2.7.11.24]
  MAPK10 (123595735): mitogen-activated protein kinase 8/9/10 (c-Jun N-terminal kinase) [K04440; EC 2.7.11.24]
  MAPK9 (123601382): mitogen-activated protein kinase 8/9/10 (c-Jun N-terminal kinase) [K04440; EC 2.7.11.24]
  JUN (123597974): transcription factor AP-1 [K04448]
  XIAP (123595379): E3 ubiquitin-protein ligase XIAP [K04725; EC 2.3.2.27]
  AIFM1 (123594134): apoptosis-inducing factor 1 [K04727; EC 1.-.-.-]
  ATM (123600606): serine-protein kinase ATM [K04728; EC 2.7.11.1]
  TSPO (123590034): translocator protein [K05770]
  TSPO2 (123608341): translocator protein [K05770]
  MFN2 (123597192): mitofusin 2 [K06030; EC 3.6.5.-]
  ATR (123611466): serine/threonine-protein kinase ATR [K06640; EC 2.7.11.1]
  LMNB1 (123602965): lamin B [K07611]
  LMNB2 (123605056): lamin B [K07611]
  KRAS (123591324): GTPase KRas [K07827]
  RHOT1 (123603308): mitochondrial Rho GTPase 1 [K07870; EC 3.6.5.-]
  HTRA2 (123581006): HtrA serine peptidase 2 [K08669; EC 3.4.21.108]
  123596914: cytochrome c, testis-specific-like [K08738]
  LATS2 (123584880): serine/threonine-protein kinase LATS1/2 [K08791; EC 2.7.11.1]
  LATS1 (123609154): serine/threonine-protein kinase LATS1/2 [K08791; EC 2.7.11.1]
  EIF2AK3 (123581095): eukaryotic translation initiation factor 2-alpha kinase 3 [K08860; EC 2.7.11.1]
  ELF2 (123592257): E74-like factor 1/2/4 [K09428]
  ELF4 (123595387): E74-like factor 1/2/4 [K09428]
  ELF1 (123598171): E74-like factor 1/2/4 [K09428]
  TRAF4 (123603247): TNF receptor-associated factor 4 [K09848]
  TP63 (123611095): tumor protein p63 [K10149]
  BIRC6 (123581262): baculoviral IAP repeat-containing protein 6 (apollon) [K10586; EC 2.3.2.23]
  SAV1 (123583817): scaffold protein salvador [K16686]
  DNM1L (123591720): dynamin 1-like protein [K17065; EC 3.6.5.5]
  DUSP10 (123586470): dual specificity protein phosphatase 10 [K20216; EC 3.1.3.16, 3.1.3.48]
  PARP1 (123585269): poly [ADP-ribose] polymerase 1 [K24070; EC 2.4.2.30]

The pathway described above: Apoptosis - fly - Leopardus geoffroyi (Geoffroy's cat)
KEGG pathway lgf04214
Class: Cellular Processes > Cell growth and death

Apoptosis, or programmed cell death, is a critical factor in homeostasis in all multicellular organisms, playing a crucial role in removing excess unwanted cells without stimulation of an immune response. Caspases are the central components of the apoptotic response. In Drosophila, Dark promotes activation of the initiator caspase Dronc. Drosophila inhibitor of apoptosis protein 1 (DIAP1) inhibits Dronc and the effector caspases Drice and Dcp-1. RHG family proteins such as Rpr, Hid, Grim, Sickle, and Jafrac-2 promote cell death, in part by disrupting DIAP1's ability to inhibit caspase activity. Proapoptotic proteins such as caspases and RHG proteins are regulated through multiple pathways. The Drosophila steroid hormone ecdysone mediates cell death by controling the up-regulation of a number of proapoptotic genes. Cytotoxic stress such as DNA damage can activate P53, which in turn induces the expression of RHG genes. Eiger can initiate cell death through an IAP-sensitive cell death pathway via JNK signaling. Hid, a member of the RHG family, is negatively regulated by the epidermal growth factor (EGF) receptor-dependent survival signaling and positively regulated by the tumor suppressors Hippo, Salvador, and Warts.
